L-phenylalanine biosynthesis in Shewanella piezotolerans WP3

Class: Amino-acid biosynthesis. Proteins placed by automatic annotation (unreviewed entries).

Sub-pathway: phenylpyruvate from prephenate
Step 1 of 1: prephenate dehydratase (EC 4.2.1.51). Genes: swp_3758 (B8CSF0)
  prephenate + H(+) = 3-phenylpyruvate + CO2 + H2O [RHEA:21648]
